MapMan bin: Coenzyme metabolism > phylloquinone biosynthesis > 1,4-dihydroxy-2-naphthoyl-CoA thioesterase (MenH/DHNAT)
Species: Oryza sativa Kitaake
Database: MapMan bin assignment (PLAZA 5.0)
Identifier: 7.14.6
Parent bin: Coenzyme metabolism > phylloquinone biosynthesis

Genes assigned to this bin (2):
- OsKitaake05g027900
- OsKitaake03g297600
